Chorismate biosynthesis in Ditibartonella choladocola

Class: Metabolic intermediate biosynthesis. Proteins placed by automatic annotation (unreviewed entries).

Sub-pathway: chorismate from D-erythrose 4-phosphate and phosphoenolpyruvate
Step 2 of 7: 3-dehydroquinate synthase (EC 4.2.3.4). Genes: aroB (BBC0122_000430, A0A1U9ME66)
  7-phospho-2-dehydro-3-deoxy-D-arabino-heptonate = 3-dehydroquinate + phosphate [RHEA:21968]
Step 3 of 7: 3-dehydroquinate dehydratase (EC 4.2.1.10). Genes: aroQ (BBC0122_002750, A0A1U9MF95)
  3-dehydroquinate = 3-dehydroshikimate + H2O [RHEA:21096]
Step 4 of 7: shikimate dehydrogenase (NADP(+)) (EC 1.1.1.25). Genes: aroE (BBC0122_000030, A0A1U9ME34)
  shikimate + NADP(+) = 3-dehydroshikimate + NADPH + H(+) [RHEA:17737]
Step 5 of 7: shikimate kinase (EC 2.7.1.71). Genes: aroK (BBC0122_000420, A0A1U9MEL8)
  shikimate + ATP = 3-phosphoshikimate + ADP + H(+) [RHEA:13121]
Step 6 of 7: 3-phosphoshikimate 1-carboxyvinyltransferase (EC 2.5.1.19). Genes: aroA (BBC0122_002460, A0A1U9MES0)
  3-phosphoshikimate + phosphoenolpyruvate = 5-O-(1-carboxyvinyl)-3-phosphoshikimate + phosphate [RHEA:21256]
Step 7 of 7: chorismate synthase (EC 4.2.3.5). Genes: aroC (BBC0122_007050, A0A1U9MG02)
  5-O-(1-carboxyvinyl)-3-phosphoshikimate = chorismate + phosphate [RHEA:21020]
